Organism: Pyrenophora seminiperda CCB06. Proteins placed by automatic annotation (unreviewed entries).

Sub-pathway: L-tryptophan from chorismate
Step 4 of 5: indole-3-glycerol-phosphate synthase (EC 4.1.1.48); phosphoribosylanthranilate isomerase (EC 5.3.1.24); anthranilate synthase (EC 4.1.3.27). Genes: GMOD_00000852 (A0A3M7M879)
  1-(2-carboxyphenylamino)-1-deoxy-D-ribulose 5-phosphate + H(+) = (1S,2R)-1-C-(indol-3-yl)glycerol 3-phosphate + CO2 + H2O [RHEA:23476]
  N-(5-phospho-beta-D-ribosyl)anthranilate = 1-(2-carboxyphenylamino)-1-deoxy-D-ribulose 5-phosphate [RHEA:21540]
  chorismate + L-glutamine = anthranilate + pyruvate + L-glutamate + H(+) [RHEA:21732]
Step 5 of 5: tryptophan synthase (EC 4.2.1.20). Genes: GMOD_00003458 (A0A3M7MJ19)
  (1S,2R)-1-C-(indol-3-yl)glycerol 3-phosphate + L-serine = D-glyceraldehyde 3-phosphate + L-tryptophan + H2O [RHEA:10532]

Pathway: L-tryptophan biosynthesis (amino-acid biosynthesis) in Pyrenophora seminiperda CCB06.
